Malonyl-CoA biosynthesis in Caldovatus sediminis

Class: Lipid metabolism. Proteins placed by automatic annotation (unreviewed entries).

Sub-pathway: malonyl-CoA from acetyl-CoA
Step 1 of 1: biotin carboxylase (EC 6.3.4.14). Genes: GCM10010964_25440 (A0A8J2ZCC4)
  N(6)-biotinyl-L-lysyl-[protein] + hydrogencarbonate + ATP = N(6)-carboxybiotinyl-L-lysyl-[protein] + ADP + phosphate + H(+) [RHEA:13501]
Step 1 of 1: acetyl-CoA carboxytransferase (EC 2.1.3.15). Genes: accA (GCM10010964_21760, A0A8J2ZBB2), accD (GCM10010964_05460, A0A8J3EA02)
  N(6)-carboxybiotinyl-L-lysyl-[protein] + acetyl-CoA = N(6)-biotinyl-L-lysyl-[protein] + malonyl-CoA [RHEA:54728]
